EMBL GEMs Facklamia ignava CCUG 37419: Transport, Outer Membrane
Organism: Facklamia ignava CCUG 37419
4 reactions and 1 gene.
The model file names no subsystems; reactions are grouped by the subsystem or pathway that their identifiers have in BiGG, VMH, KEGG or MetaCyc, so a group may be only a fragment of its pathway.

1. 2-oxobutanoate transport via diffusion (extracellular to periplasm) (2OBUTtex)
   2-Oxobutanoate [extracellular space] <-> 2-Oxobutanoate [periplasm]

2. Fe-enterobactin transport via ton system (extracellular) (FEENTERtonex)
   Fe-enterobactin [extracellular space] + H+ [periplasm] -> H+ [cytosol] + Fe-enterobactin [periplasm]

3. 4-hydroxyphenylacetate transport via diffusion (extracellular to periplasm) (HPAtex)
   4-Hydroxyphenylacetate [extracellular space] <-> 4-Hydroxyphenylacetate [periplasm]
   Genes: WP_006700992.1

4. Salmochelin S4 Fe III transport via ton system extracellular (SALCHS4FEtonex)
   H+ [periplasm] + Salmochelin-S4-Fe-III [extracellular space] -> H+ [cytosol] + Salmochelin-S4-Fe-III [periplasm]